Riboflavin metabolism - Alkaliphilus metalliredigens
KEGG pathway amt00740
Organism: Alkaliphilus metalliredigens (Prokaryotes > Bacteria > Clostridia > Alkaliphilus)
Projected from a reference pathway through KEGG orthologs, so not all of it need apply to this organism.
Class: Metabolism > Metabolism of cofactors and vitamins

Riboflavin biosynthesis, plants and bacteria, GTP => riboflavin/FMN/FAD (module M00125, partly present)
Step 1: GTP => 2,5-Diamino-6-(5-phospho-D-ribosylamino)pyrimidin-4(3H)-one. GTP + 4 H2O <=> Formate + 2,5-Diamino-6-(5-phospho-D-ribosylamino)pyrimidin-4(3H)-one + 2 Orthophosphate (R00425, EC 3.5.4.25). Catalysed by 3,4-dihydroxy 2-butanone 4-phosphate synthase / GTP cyclohydrolase II: Amet_1020.
Step 2: 2,5-Diamino-6-(5-phospho-D-ribosylamino)pyrimidin-4(3H)-one => 5-Amino-6-(5'-phosphoribosylamino)uracil. 2,5-Diamino-6-(5-phospho-D-ribosylamino)pyrimidin-4(3H)-one + H2O <=> 5-Amino-6-(5'-phosphoribosylamino)uracil + Ammonia (R03459, EC 3.5.4.26). Catalysed by diaminohydroxyphosphoribosylaminopyrimidine deaminase / 5-amino-6-(5-phosphoribosylamino)uracil reductase: Amet_1018.
Step 3: 5-Amino-6-(5'-phosphoribosylamino)uracil => 5-Amino-6-(5'-phospho-D-ribitylamino)uracil. 5-Amino-6-(5'-phospho-D-ribitylamino)uracil + NADP+ <=> 5-Amino-6-(5'-phosphoribosylamino)uracil + NADPH + H+ (R03458, EC 1.1.1.193). Catalysed by diaminohydroxyphosphoribosylaminopyrimidine deaminase / 5-amino-6-(5-phosphoribosylamino)uracil reductase: Amet_1018.
Step 4: 5-Amino-6-(5'-phospho-D-ribitylamino)uracil => 5-Amino-6-(1-D-ribitylamino)uracil. Reaction R07280. No gene is listed for this step.
Step 5: New starting compound: D-Ribulose 5-phosphate => L-3,4-Dihydroxybutan-2-one 4-phosphate. D-Ribulose 5-phosphate <=> L-3,4-Dihydroxybutan-2-one 4-phosphate + Formate (R07281, EC 4.1.99.12). Catalysed by 3,4-dihydroxy 2-butanone 4-phosphate synthase / GTP cyclohydrolase II: Amet_1020.
Step 6: 5-Amino-6-(1-D-ribitylamino)uracil + L-3,4-Dihydroxybutan-2-one 4-phosphate => 6,7-Dimethyl-8-(D-ribityl)lumazine. 5-Amino-6-(1-D-ribitylamino)uracil + L-3,4-Dihydroxybutan-2-one 4-phosphate <=> 6,7-Dimethyl-8-(D-ribityl)lumazine + 2 H2O + Orthophosphate (R04457, EC 2.5.1.78). Catalysed by 6,7-dimethyl-8-ribityllumazine synthase: Amet_1021.
Step 7: 6,7-Dimethyl-8-(D-ribityl)lumazine => Riboflavin. 2 6,7-Dimethyl-8-(D-ribityl)lumazine <=> Riboflavin + 5-Amino-6-(1-D-ribitylamino)uracil (R00066, EC 2.5.1.9). Catalysed by riboflavin synthase: Amet_1019.
Step 8: Riboflavin => FMN. ATP + Riboflavin <=> ADP + FMN (R00549, EC 2.7.1.26). Catalysed by riboflavin kinase / FMN adenylyltransferase: Amet_2669.
Step 9: FMN => FAD. ATP + FMN <=> Diphosphate + FAD (R00161, EC 2.7.7.2). Catalysed by riboflavin kinase / FMN adenylyltransferase: Amet_2669.

Further reactions
- Dimethylallyl phosphate + Reduced FMN => Prenylated FMNH2. Dimethylallyl phosphate + Reduced FMN <=> Prenylated FMNH2 + Orthophosphate (R11225, EC 2.5.1.129). Catalysed by flavin prenyltransferase: Amet_4582.
- Dimethylallyl diphosphate => Dimethylallyl phosphate. Dimethylallyl diphosphate + H2O <=> Dimethylallyl phosphate + Orthophosphate (R12896, EC 3.6.1.-). Catalysed by ADP-ribose diphosphatase: Amet_2521.
- Prenol => Dimethylallyl phosphate. Prenol + ATP <=> Dimethylallyl phosphate + ADP (R12897, EC 2.7.1.-). Catalysed by hydroxyethylthiazole kinase: Amet_1248.
